# Cytoskeleton organisation > actin and tubulin folding

Organism: Populus trichocarpa
Source: MapMan bin assignment (PLAZA 5.0)

Cytoskeleton organisation > actin and tubulin folding > CCT chaperonin folding complex (17):
- LOC18097618 (T-complex protein 1 subunit zeta 1)
- LOC18098052 (T-complex protein 1 subunit eta)
- LOC18100199 (T-complex protein 1 subunit beta)
- LOC18105168 (T-complex protein 1 subunit alpha)
- LOC18107388 (T-complex protein 1 subunit zeta 1)
- LOC18109955 (T-complex protein 1 subunit gamma)
- LOC7458880 (T-complex protein 1 subunit gamma)
- LOC7460097 (T-complex protein 1 subunit eta)
- LOC7467661 (T-complex protein 1 subunit beta)
- LOC7472582 (T-complex protein 1 subunit gamma)
- LOC7475660 (T-complex protein 1 subunit delta)
- LOC7477067 (T-complex protein 1 subunit epsilon)
- LOC7482353 (T-complex protein 1 subunit theta)
- LOC7483818 (T-complex protein 1 subunit alpha)
- LOC7486103 (T-complex protein 1 subunit epsilon)
- LOC7486748 (T-complex protein 1 subunit delta)
- LOC7491035 (T-complex protein 1 subunit theta)

Cytoskeleton organisation > actin and tubulin folding > Prefoldin co-chaperone complex (11):
- LOC127903879 (prefoldin subunit 5)
- LOC7485837 (prefoldin subunit 3)
- LOC7487677 (probable prefoldin subunit 4)
- LOC7463001 (prefoldin subunit 6)
- LOC7465111 (prefoldin subunit 2)
- LOC7467496 (prefoldin subunit 2)
- Potri.018G149200
- LOC7485890 (prefoldin subunit 3)
- LOC7457172 (prefoldin subunit 5)
- LOC18098979 (probable prefoldin subunit 4)
- LOC7485523 (prefoldin subunit 1)

Cytoskeleton organisation > actin and tubulin folding > post-CCT Tubulin folding pathway (7):
LOC7473569, Potri.007G093800, LOC7488889, LOC7475753, LOC7482406, LOC7479193, LOC7473183

Identifier: 20.3
Parent bin: Cytoskeleton organisation
Child terms with annotated genes: Cytoskeleton organisation > actin and tubulin folding > CCT chaperonin folding complex (17); Cytoskeleton organisation > actin and tubulin folding > Prefoldin co-chaperone complex (11); Cytoskeleton organisation > actin and tubulin folding > post-CCT Tubulin folding pathway (7)
